MapMan bin: RNA processing > RNA 3'-end processing > mRNA polyadenylation > Cleavage Factor II (CF-IIm) complex > component Pcf11
Species: Fragaria vesca
Database: MapMan bin assignment (PLAZA 5.0)
Identifier: 16.3.1.5.2
Parent bin: RNA processing > RNA 3'-end processing > mRNA polyadenylation > Cleavage Factor II (CF-IIm) complex

Genes assigned to this bin (3):
- FvH4_1g20911
- FvH4_3g02510
- FvH4_6g17910
